# Hippo signaling pathway - multiple species - Ictidomys tridecemlineatus (thirteen-lined ground squirrel)
KEGG pathway iti04392
Organism: Ictidomys tridecemlineatus (thirteen-lined ground squirrel) (Eukaryotes > Animals > Mammals > Rodents)
The steps and any description are KEGG's general ones. This genome's genes are matched to them by orthology.
Class: Environmental Information Processing > Signal transduction

Hippo signaling pathways control diverse aspects of cell proliferation, survival, and morphogenesis in eukaryotes. The core organization of these networks is conserved over a billion years of evolution, with related forms described in animals and fungi. In Drosophila and mammals, Hippo/MST co-operate with Mats/Mob1 and Salvador/WW45 to activate Warts/LATS, which negatively regulates Yorkie/YAP. Yorkie/YAP interact with Scalloped/TEAD to promote gene transcriptions and control organ size through the balance between cell proliferation and apoptosis. In C. elegans, WTS-1 YAP-1 EGL-44 axis is conserved and regulates thermotolerance and healthy lifespan. In S. cerevisiae, the LATS-related Dbf2 or Dbf20 kinase in complex with Mob1 controls mitotic exit and cytokinesis, and the Hippo/MST family of kinases, STE-20, modulates Tec1, the putative yeast TEAD ortholog.

Interactions and regulation (reference wiring, genes placed by orthology):
* Key: -> activation, -| inhibition, => induced expression, =| repressed expression, --- binding, -+- dissociation, ..> indirect effect, -/- lost interaction, ... state change.
* Dchs2/Dchs1 -> the complex of Wwc1/101961461 [WWC1] + Nf2 + Frmd1/Frmd6 (indirect effect)
* Rassf1 -> Stk3
* Stk3 -> Lats2/Lats1/101955161 [LATS1_2]; Mob1a/Mob1b (phosphorylation)
* Lats2/Lats1/101955161 [LATS1_2] -| Yap1/Wwtr1 (phosphorylation)
* Rassf6 -| Stk3
* Fat4 -> the complex of Wwc1/101961461 [WWC1] + Nf2 + Frmd1/Frmd6 (indirect effect)
* Csnk1e -> the complex of Wwc1/101961461 [WWC1] + Nf2 + Frmd1/Frmd6 (indirect effect)
* Wwc1/101961461 [WWC1] -> the complex of Sav1 + Stk3 (indirect effect)
* Rassf2/Rassf4/101963607 [RASSF2_4] -| Stk3
* Lats2/Lats1/101955161 [LATS1_2] -| Yap1 (phosphorylation)
* Wtip/Limd1/Ajuba -| Sav1; Lats2/Lats1/101955161 [LATS1_2]
* Yap1/Wwtr1 --- Tead2 group (Tead2, Tead3, Tead4, Tead1)
* Dchs2/Dchs1 -> the complex of Wwc1/101961461 [WWC1] + Nf2 (indirect effect)
* Fat4 -> the complex of Wwc1/101961461 [WWC1] + Nf2 (indirect effect)
* Csnk1e -> the complex of Wwc1/101961461 [WWC1] + Nf2 (indirect effect)
* Wwc1/101961461 [WWC1] -> the complex of Sav1 + Stk3 (indirect effect)
* Yap1 --- Tead2 group
* Lats2/Lats1/101955161 [LATS1_2] -| Yap1
* Pak1 -> Tead2 group (indirect effect)

Genes:
* Pak1 (101965040): serine/threonine-protein kinase PAK 1 isoform X1 [K04409; EC 2.7.11.1]
* Stk3 (101971940): serine/threonine-protein kinase 3 isoform X2 [K04412]
* Mob1a (101964117): MOB kinase activator 1 [K06685]
* Mob1b (101969982): MOB kinase activator 1 [K06685]
* Lats2 (101954955): (RefSeq) serine/threonine-protein kinase LATS2 [K08791; EC 2.7.11.1]
* 101955161: LOW QUALITY PROTEIN: serine/threonine-protein kinase LATS2-like [K08791; EC 2.7.11.1]
* Lats1 (101971469): (RefSeq) serine/threonine-protein kinase LATS1 isoform X1 [K08791; EC 2.7.11.1]
* Csnk1e (101967743): casein kinase I isoform X2 [K08960; EC 2.7.11.1]
* Tead2 (101956793): transcriptional enhancer factor [K09448]
* Tead3 (101961492): transcriptional enhancer factor [K09448]
* Tead4 (101964771): transcriptional enhancer factor [K09448]
* Tead1 (101976341): transcriptional enhancer factor [K09448]
* Rassf1 (101976632): ras association domain-containing protein 1 isoform X2 [K09850]
* Rassf2 (101959208): Ras association domain-containing protein 2/4 [K09851]
* 101963607: Ras association domain-containing protein 2/4 [K09851]
* Rassf4 (101969707): Ras association domain-containing protein 2/4 [K09851]
* Rassf6 (101965269): Ras association domain-containing protein 6 [K09854]
* Dchs2 (101956676): protocadherin-16/23 [K16507]
* Dchs1 (101965799): protocadherin-16/23 [K16507]
* Fat4 (101964218): protocadherin Fat 4 [K16669]
* Wtip (101967491): LIM domain-containing protein [K16682]
* Limd1 (101971367): LIM domain-containing protein [K16682]
* Ajuba (101978249): LIM domain-containing protein [K16682]
* Nf2 (101966752): merlin isoform X1 [K16684]
* 101961461: protein KIBRA [K16685]
* Wwc1 (101967220): protein KIBRA [K16685]
* Sav1 (101962847): scaffold protein salvador [K16686]
* Yap1 (101959251): transcriptional coactivator YAP1 [K16687]
* Wwtr1 (101964807): WW domain-containing transcription regulator protein 1 [K16820]
* Frmd1 (101960935): FERM domain-containing protein 1 [K16821]
* Frmd6 (101968813): FERM domain-containing protein 6 [K16822]
